Pathway: Glycosylphosphatidylinositol (GPI)-anchor biosynthesis - Salvia miltiorrhiza (redroot sage)
KEGG pathway smil00563
Organism: Salvia miltiorrhiza (redroot sage) (Eukaryotes > Plants > Eudicots > Mint family)
Projected from a reference pathway through KEGG orthologs, so not all of it need apply to this organism.
Only part of this genome's gene assignments is listed here.
Class: Metabolism > Glycan biosynthesis and metabolism

## GPI-anchor biosynthesis, core oligosaccharide (module M00065, partly present)
(1) 1-Phosphatidyl-D-myo-inositol => (GlcNAc)1 (Ino-P)1. UDP-N-acetyl-D-glucosamine + 1-Phosphatidyl-D-myo-inositol <=> UDP + G00143 (R05916, EC 2.4.1.198). Catalysed by phosphatidylinositol N-acetylglucosaminyltransferase subunit A: 131003481; phosphatidylinositol N-acetylglucosaminyltransferase subunit H: 130986710; phosphatidylinositol N-acetylglucosaminyltransferase subunit C: 131020476; dolichol phosphate-mannose biosynthesis regulatory protein: 131015044.
(2) (GlcNAc)1 (Ino-P)1 => (GlcN)1 (Ino-P)1. G00143 + H2O <=> G00144 + Acetate (R05917, EC 3.5.1.89). Catalysed by N-acetylglucosaminylphosphatidylinositol deacetylase: 130998984.
(3) (GlcN)1 (Ino-P)1 => (GlcN)1 (Ino(acyl)-P)1. Reaction R05918.
(4) (GlcN)1 (Ino(acyl)-P)1 => (GlcN)1 (Ino(acyl)-P)1 (Man)1. Dolichyl phosphate D-mannose + G00145 <=> Dolichyl phosphate + G00146 (R05919, EC 2.4.1.-). Catalysed by GPI mannosyltransferase 1 subunit M: 131006147; GPI mannosyltransferase 1 subunit X: 130986666.
(5) (GlcN)1 (Ino(acyl)-P)1 (Man)1 <=> (GlcN)1 (Ino(acyl)-P)1 (Man)2. G00146 + Dolichyl phosphate D-mannose <=> G13128 + Dolichyl phosphate (R12350, EC 2.4.1.-). Catalysed by GPI mannosyltransferase 2: 131020334.
(6) (GlcN)1 (Ino(acyl)-P)1 (Man)2 <=> (GlcN)1 (Ino(acyl)-P)1 (Man)2 (EtN)1 (P)1. G13128 + Phosphatidylethanolamine <=> G00148 + 1,2-Diacyl-sn-glycerol (R12351, EC 2.7.-.-). Catalysed by GPI ethanolamine phosphate transferase 1: 130989377.
(7) (GlcN)1 (Ino(acyl)-P)1 (Man)2 (EtN)1 (P)1 => (GlcN)1 (Ino(acyl)-P)1 (Man)3 (EtN)1 (P)1. Dolichyl phosphate D-mannose + G00148 <=> Dolichyl phosphate + G00149 (R05922, EC 2.4.1.-). Catalysed by GPI mannosyltransferase 3: 130987626.
(8) (GlcN)1 (Ino(acyl)-P)1 (Man)3 (EtN)1 (P)1 => (GlcN)1 (Ino(acyl)-P)1 (Man)3 (EtN)2 (P)2. Phosphatidylethanolamine + G00149 <=> 1,2-Diacyl-sn-glycerol + G13044 (R08107, EC 2.7.-.-). Catalysed by GPI ethanolamine phosphate transferase 2/3 subunit F: 131024853.
(9) (GlcN)1 (Ino(acyl)-P)1 (Man)3 (EtN)2 (P)2 => (GlcN)1 (Ino(acyl)-P)1 (Man)3 (EtN)3 (P)3. Phosphatidylethanolamine + G13044 <=> 1,2-Diacyl-sn-glycerol + G13152 (R12702, EC 2.7.-.-). Catalysed by GPI ethanolamine phosphate transferase 2/3 subunit F: 131024853; ethanolamine phosphate transferase 2 subunit G: 131021852.

## GPI-anchor remodeling (module M00983, partly present)
(1) C22970 => C22971. C22970 + H2O <=> C22971 + Hexadecanoic acid (R13398, EC 3.-.-.-). Catalysed by GPI inositol-deacylase: 130992319.
(2) C22971 => C22963. C22971 + H2O <=> C22963 + Ethanolamine phosphate (R13399, EC 3.1.-.-). Catalysed by ethanolamine phosphate phosphodiesterase: 131013074.
(3) C22963 => C22964. C22963 + H2O <=> C22964 + Unsaturated fatty acid (R13394, EC 3.1.1.-). Catalysed by post-GPI attachment to proteins factor 3: 130986039, 131024179.
(4) C22964 => C22965. Reaction R13396.

## Further reactions
  (GlcN)1 (Ino(acyl)-P)1 (Man)4 (EtN)1 (P)1 + Phosphatidylethanolamine => (GlcN)1 (Ino(acyl)-P)1 (Man)4 (EtN)2 (P)2. Phosphatidylethanolamine + G00140 <=> 1,2-Diacyl-sn-glycerol + G00141 (R05923, EC 2.7.-.-). Catalysed by GPI ethanolamine phosphate transferase 2/3 subunit F: 131024853.
  (GlcN)1 (Ino(acyl)-P)1 (Man)4 (EtN)2 (P)2 + Phosphatidylethanolamine => (GlcN)1 (Ino(acyl)-P)1 (Man)4 (EtN)3 (P)3. Phosphatidylethanolamine + G00141 <=> 1,2-Diacyl-sn-glycerol + G00151 (R05924, EC 2.7.-.-). Catalysed by GPI ethanolamine phosphate transferase 2/3 subunit F: 131024853; ethanolamine phosphate transferase 2 subunit G: 131021852.
  C22972 => Hexadecanoic acid + C22966. C22972 + H2O <=> C22966 + Hexadecanoic acid (R12687, EC 3.-.-.-). Catalysed by GPI inositol-deacylase: 130992319.
  C22966 => C22967. C22966 + H2O <=> C22967 + Unsaturated fatty acid (R13395, EC 3.1.1.-). Catalysed by post-GPI attachment to proteins factor 3: 130986039, 131024179.
  Cerotoyl-CoA + C22967 => C22968. C22967 + Cerotoyl-CoA <=> C22968 + CoA (R13397). Catalysed by membrane-bound O-acyltransferase GUP1_2: 131000799, 131022097.

## Other genes on the map
  131008670: GPI-anchor transamidase subunit GAA1 [K05289]
  131012266: GPI-anchor transamidase subunit K [K05290]
  131023522: GPI-anchor transamidase subunit T [K05292]
  130994677: GPI-anchor transamidase subunit U [K05293]
